N(7)-methylguanine-tRNA biosynthesis in Candidatus Phycosocius bacilliformis

Class: tRNA modification. Proteins placed by automatic annotation (unreviewed entries).

Member: tRNA (guanine(46)-N(7))-methyltransferase (EC 2.1.1.33). Genes: trmB (PbB2_02883, A0A2P2EDS9)
  guanosine(46) in tRNA + S-adenosyl-L-methionine = N(7)-methylguanosine(46) in tRNA + S-adenosyl-L-homocysteine [RHEA:42708]
